A KEGG organism pathway
Organism: Ochotona princeps (American pika) (Eukaryotes > Animals > Mammals > Lagomorpha)
Genes are placed on KEGG's reference pathway by orthology. The organism may not use every step.

## Interactions and regulation (reference wiring, genes placed by orthology)
  Calcitriol binds VDR.
  VDR induces expression of SLC34A1/SLC34A2, TRPV6, S100G, ATP2B3 group (ATP2B3, ATP2B4, ATP2B2, ATP2B1) and SLC8A3/SLC8A2/SLC8A1.
  Calcium cation binds S100G.
  S100G dissociates from Calcium cation.
  SLC40A1 binds HEPHL1/HEPH.
  Fe3+ binds TF/101527976 [TF].
  Copper binds ATOX1.

## Genes
  HMOX1 (101516673): heme oxygenase 1 [K00510; EC 1.14.14.18]
  FTH1 (101521368): ferritin heavy chain [K00522; EC 1.16.3.1]
  101526481: LOW QUALITY PROTEIN: ferritin heavy chain-like [K00522; EC 1.16.3.1]
  FTHL17 (101530293): ferritin heavy polypeptide-like 17 [K00522; EC 1.16.3.1]
  ATP1A1 (101525499): sodium/potassium-transporting ATPase subunit alpha-1 isoform X1 [K01539; EC 7.2.2.13]
  ATP1A3 (101527265): sodium/potassium-transporting ATPase subunit alpha-3 isoform X1 [K01539; EC 7.2.2.13]
  ATP1A2 (101529459): sodium/potassium-transporting ATPase subunit alpha-2 isoform X1 [K01539; EC 7.2.2.13]
  101529874: sodium/potassium-transporting ATPase subunit alpha-4 [K01539; EC 7.2.2.13]
  ATP1B3 (101519981): sodium/potassium-transporting ATPase subunit beta-3 [K01540]
  ATP1B4 (101526976): protein ATP1B4 isoform X1 [K01540]
  ATP1B2 (101528092): sodium/potassium-transporting ATPase subunit beta-2 [K01540]
  ATP1B1 (101531594): sodium/potassium-transporting ATPase subunit beta-1 [K01540]
  TRPV6 (101523227): transient receptor potential cation channel subfamily V member 6 [K04975]
  TRPM6 (101531274): LOW QUALITY PROTEIN: transient receptor potential cation channel subfamily M member 6 [K04981; EC 2.7.11.1]
  TRPM7 (101534277): transient receptor potential cation channel subfamily M member 7 [K04982; EC 2.7.11.1]
  CLCN2 (101524057): chloride channel protein 2 [K05011]
  SLC6A19 (101530660): sodium-dependent neutral amino acid transporter B(0)AT1 [K05334]
  SLC8A3 (101516653): sodium/calcium exchanger 3 isoform X3 [K05849]
  SLC8A2 (101533536): sodium/calcium exchanger 2 isoform X1 [K05849]
  SLC8A1 (101535274): sodium/calcium exchanger 1 isoform X1 [K05849]
  ATP2B3 (101518840): plasma membrane calcium-transporting ATPase 3 isoform X2 [K05850; EC 7.2.2.10]
  ATP2B4 (101519832): plasma membrane calcium-transporting ATPase 4 isoform X1 [K05850; EC 7.2.2.10]
  ATP2B2 (101531324): plasma membrane calcium-transporting ATPase 2 isoform X2 [K05850; EC 7.2.2.10]
  ATP2B1 (101535352): plasma membrane calcium-transporting ATPase 1 isoform X1 [K05850; EC 7.2.2.10]
  ATOX1 (101534800): copper chaperone [K07213]
  101534930: cytochrome b reductase 1 [K08370; EC 7.2.1.3]
  VDR (101523565): vitamin D3 receptor [K08539]
  SLC9A3 (101516872): sodium/hydrogen exchanger 3 [K12040]
  101524886: ferritin light chain-like [K13625]
  FTL (101528270): ferritin light chain [K13625]
  SLC26A3 (101536059): solute carrier family 26 (chloride anion exchanger), member 3 [K14078]
  SLC5A1 (101528577): sodium/glucose cotransporter 1 isoform X1 [K14158]
  SLC46A1 (101521743): MFS transporter, PCFT/HCP family, solute carrier family 46 (folate transporter), member 1 [K14613]
  SLC34A1 (101521967): sodium-dependent phosphate transport protein 2A isoform X4 [K14683]
  SLC34A2 (101529591): sodium-dependent phosphate transport protein 2B [K14683]
  SLC40A1 (101532488): solute carrier family 40 member 1 [K14685]
  SLC31A1 (101533847): solute carrier family 31 (copper transporter), member 1 [K14686]
  SLC30A1 (101524140): solute carrier family 30 (zinc transporter), member 1 [K14688]
  SLC26A6 (101534364): solute carrier family 26 (sulfate anion transporter), member 6 [K14704]
  SLC26A9 (101532190): solute carrier family 26 (sulfate anion transporter), member 9 [K14706]
  SLC39A4 (101526713): zinc transporter ZIP4 [K14710]
  S100G (101525790): protein S100-G [K14734]
  HEPHL1 (101520654): ferroxidase HEPHL1 [K14735; EC 1.16.3.1]
  HEPH (101529399): hephaestin isoform X1 [K14735; EC 1.16.3.1]
  TF (101527397): serotransferrin isoform X2 [K14736]
  101527976: inhibitor of carbonic anhydrase-like [K14736]
  STEAP1 (101528132): metalloreductase STEAP1 [K14737; EC 1.16.1.-]
  STEAP2 (101528387): metalloreductase STEAP2 [K14738; EC 1.16.1.-]
  ATP7B (101521279): copper-transporting ATPase 2 [K17686; EC 7.2.2.8]
  ATP7A (101534156): copper-transporting ATPase 1 isoform X1 [K17686; EC 7.2.2.8]
  SLC11A2 (101529528): natural resistance-associated macrophage protein 2 [K21398]
  HMOX2 (101519276): heme oxygenase 2 isoform X2 [K21418; EC 1.14.14.18]

This pathway is Mineral absorption - Ochotona princeps (American pika).
KEGG pathway opi04978
Class: Organismal Systems > Digestive system
